Glyoxylate cycle in Solitalea koreensis

Class: Carbohydrate metabolism. Proteins placed by automatic annotation (unreviewed entries).

Sub-pathway: (S)-malate from isocitrate
Step 2 of 2: malate synthase (EC 2.3.3.9). Genes: SAMN06265350_104124 (A0A521CJ63)
  glyoxylate + acetyl-CoA + H2O = (S)-malate + CoA + H(+) [RHEA:18181]
